# Folate biosynthesis - Janthinobacterium svalbardensis
KEGG pathway jsv00790
Organism: Janthinobacterium svalbardensis (Prokaryotes > Bacteria > Betaproteobacteria > Janthinobacterium)
The steps and any description are KEGG's general ones. This genome's genes are matched to them by orthology.
Class: Metabolism > Metabolism of cofactors and vitamins

Tetrahydrofolate biosynthesis, GTP => THF (module M00126, complete in this genome):
(1) GTP => Formamidopyrimidine nucleoside triphosphate. GTP + H2O <=> Formamidopyrimidine nucleoside triphosphate (R00428, EC 3.5.4.16). Catalysed by GTP cyclohydrolase IA: folE (CNX70_00195); GTP cyclohydrolase IB: CNX70_17245.
(2) Formamidopyrimidine nucleoside triphosphate => 2,5-Diaminopyrimidine nucleoside triphosphate. Formamidopyrimidine nucleoside triphosphate + H2O <=> 2,5-Diaminopyrimidine nucleoside triphosphate + Formate (R05046, EC 3.5.4.16). Catalysed by GTP cyclohydrolase IA: folE; GTP cyclohydrolase IB: CNX70_17245.
(3) 2,5-Diaminopyrimidine nucleoside triphosphate <=> 2,5-Diamino-6-(5'-triphosphoryl-3',4'-trihydroxy-2'-oxopentyl)-amino-4-oxopyrimidine (R05048, EC 3.5.4.16). Catalysed by GTP cyclohydrolase IA: folE; GTP cyclohydrolase IB: CNX70_17245.
(4) 2,5-Diamino-6-(5'-triphosphoryl-3',4'-trihydroxy-2'-oxopentyl)-amino-4-oxopyrimidine => 7,8-Dihydroneopterin 3'-triphosphate. 7,8-Dihydroneopterin 3'-triphosphate + H2O <=> 2,5-Diamino-6-(5'-triphosphoryl-3',4'-trihydroxy-2'-oxopentyl)-amino-4-oxopyrimidine (R04639, EC 3.5.4.16). Catalysed by GTP cyclohydrolase IA: folE; GTP cyclohydrolase IB: CNX70_17245.
(5) 7,8-Dihydroneopterin 3'-triphosphate => Dihydroneopterin phosphate. 7,8-Dihydroneopterin 3'-triphosphate + H2O <=> Dihydroneopterin phosphate + Diphosphate (R04638, EC 3.6.1.67). Catalysed by dihydroneopterin triphosphate diphosphatase: CNX70_03790.
(6) Dihydroneopterin phosphate => 7,8-Dihydroneopterin. Reaction R04621. No gene is listed for this step.
  Alternative to steps 5-6: 7,8-Dihydroneopterin 3'-triphosphate => 7,8-Dihydroneopterin. 7,8-Dihydroneopterin 3'-triphosphate + 3 H2O <=> 7,8-Dihydroneopterin + 3 Orthophosphate (R04620, EC 3.1.3.1). Catalysed by alkaline phosphatase: CNX70_04930, CNX70_04935; alkaline phosphatase D: CNX70_24445, CNX70_27640.
(7) 7,8-Dihydroneopterin => 6-(Hydroxymethyl)-7,8-dihydropterin. 7,8-Dihydroneopterin <=> Glycolaldehyde + 6-(Hydroxymethyl)-7,8-dihydropterin (R03504, EC 4.1.2.25). Catalysed by 7,8-dihydroneopterin aldolase/epimerase/oxygenase: CNX70_02950.
(8) 6-(Hydroxymethyl)-7,8-dihydropterin => 6-Hydroxymethyl-7,8-dihydropterin diphosphate. ATP + 6-(Hydroxymethyl)-7,8-dihydropterin <=> AMP + 6-Hydroxymethyl-7,8-dihydropterin diphosphate (R03503, EC 2.7.6.3). Catalysed by 2-amino-4-hydroxy-6-hydroxymethyldihydropteridine diphosphokinase: folK (CNX70_26635).
(9) From the product of step 7: 6-(Hydroxymethyl)-7,8-dihydropterin => Dihydropteroate. 6-(Hydroxymethyl)-7,8-dihydropterin + 4-Aminobenzoate <=> Dihydropteroate + H2O (R03066, EC 2.5.1.15). Catalysed by dihydropteroate synthase: folP (CNX70_12475).
(10) From the product of step 8: 6-Hydroxymethyl-7,8-dihydropterin diphosphate => Dihydropteroate. 6-Hydroxymethyl-7,8-dihydropterin diphosphate + 4-Aminobenzoate <=> Diphosphate + Dihydropteroate (R03067, EC 2.5.1.15). Catalysed by dihydropteroate synthase: folP.
(11) Dihydropteroate => Dihydrofolate. ATP + Dihydropteroate + L-Glutamate <=> ADP + Orthophosphate + Dihydrofolate (R02237, EC 6.3.2.12, 6.3.2.17). Catalysed by dihydrofolate synthase / folylpolyglutamate synthase: CNX70_22335.
(12) Dihydrofolate <=> Tetrahydrofolate. Tetrahydrofolate + NAD+ <=> Dihydrofolate + NADH + H+ (R00936, EC 1.5.1.3). Catalysed by dihydrofolate reductase: CNX70_17590. Alternatively: Tetrahydrofolate + NADP+ <=> Dihydrofolate + NADPH + H+ (R00939, EC 1.5.1.3). Catalysed by dihydrofolate reductase: CNX70_17590.

PreQ1 biosynthesis, GTP => 7-Aminomethyl-7-deazaguanine (module M00988, complete in this genome):
(1) GTP => Formamidopyrimidine nucleoside triphosphate. Reaction R00428 (folE, CNX70_17245), as in step 1 of module M00126.
(2) Formamidopyrimidine nucleoside triphosphate => 2,5-Diaminopyrimidine nucleoside triphosphate. Reaction R05046 (folE, CNX70_17245), as in step 2 of module M00126.
(3) 2,5-Diaminopyrimidine nucleoside triphosphate => 2,5-Diamino-6-(5'-triphosphoryl-3',4'-trihydroxy-2'-oxopentyl)-amino-4-oxopyrimidine. Reaction R05048 (folE, CNX70_17245), as in step 3 of module M00126.
(4) 2,5-Diamino-6-(5'-triphosphoryl-3',4'-trihydroxy-2'-oxopentyl)-amino-4-oxopyrimidine => 7,8-Dihydroneopterin 3'-triphosphate. Reaction R04639 (folE, CNX70_17245), as in step 4 of module M00126.
(5) 7,8-Dihydroneopterin 3'-triphosphate => 6-Carboxy-5,6,7,8-tetrahydropterin. 7,8-Dihydroneopterin 3'-triphosphate + H2O <=> 6-Carboxy-5,6,7,8-tetrahydropterin + Acetaldehyde + Triphosphate (R09959, EC 4.1.2.50). Catalysed by 6-pyruvoyltetrahydropterin/6-carboxytetrahydropterin synthase: queD (CNX70_16510).
(6) 6-Carboxy-5,6,7,8-tetrahydropterin => 7-Carboxy-7-carbaguanine. 6-Carboxy-5,6,7,8-tetrahydropterin <=> 7-Carboxy-7-carbaguanine + Ammonia (R10002, EC 4.3.99.3). Catalysed by 7-carboxy-7-deazaguanine synthase: queE (CNX70_16515).
(7) 7-Carboxy-7-carbaguanine => 7-Cyano-7-carbaguanine. 2 ATP + Ammonia + 7-Carboxy-7-carbaguanine <=> 2 AMP + 2 Diphosphate + 7-Cyano-7-carbaguanine (R09978, EC 6.3.4.20). Catalysed by 7-cyano-7-deazaguanine synthase: queC (CNX70_04060).
(8) 7-Cyano-7-carbaguanine => 7-Aminomethyl-7-carbaguanine. 7-Aminomethyl-7-carbaguanine + 2 NADP+ <=> 7-Cyano-7-carbaguanine + 2 NADPH + 2 H+ (R07605, EC 1.7.1.13). Catalysed by 7-cyano-7-deazaguanine reductase: CNX70_03710.

Molybdenum cofactor biosynthesis, GTP => molybdenum cofactor (module M00880, complete in this genome):
(1) GTP => (8S)-3',8-Cyclo-7,8-dihydroguanosine 5'-triphosphate. GTP + S-Adenosyl-L-methionine + Reduced acceptor <=> (8S)-3',8-Cyclo-7,8-dihydroguanosine 5'-triphosphate + 5'-Deoxyadenosine + L-Methionine + Acceptor (R09394, EC 4.1.99.22). Catalysed by GTP 3',8-cyclase: moaA (CNX70_14425), moaA (CNX70_23515).
(2) (8S)-3',8-Cyclo-7,8-dihydroguanosine 5'-triphosphate => Precursor Z. (8S)-3',8-Cyclo-7,8-dihydroguanosine 5'-triphosphate + H2O <=> Precursor Z + Diphosphate (R11372, EC 4.6.1.17). Catalysed by cyclic pyranopterin monophosphate synthase: moaC (CNX70_26520).
(3) Precursor Z => Molybdopterin. Precursor Z + 2 Thiocarboxy-[sulfur-carrier protein] <=> Molybdopterin + 2 Sulfur-carrier protein (R09395, EC 2.8.1.12). Catalysed by molybdopterin synthase catalytic subunit: CNX70_11330.
(4) Molybdopterin => Adenylated molybdopterin. ATP + Molybdopterin <=> Diphosphate + Adenylated molybdopterin (R09726, EC 2.7.7.75). Catalysed by molybdopterin adenylyltransferase: CNX70_26080.
(5) Adenylated molybdopterin => Molybdoenzyme molybdenum cofactor. Adenylated molybdopterin + Molybdate <=> Molybdoenzyme molybdenum cofactor + AMP + H2O (R09735, EC 2.10.1.1). Catalysed by molybdopterin molybdotransferase: CNX70_14730, mobA (CNX70_23520).

Further reactions:
  GTP => 2,5-Diamino-6-(5-phospho-D-ribosylamino)pyrimidin-4(3H)-one. GTP + 4 H2O <=> Formate + 2,5-Diamino-6-(5-phospho-D-ribosylamino)pyrimidin-4(3H)-one + 2 Orthophosphate (R00425, EC 3.5.4.25). Catalysed by GTP cyclohydrolase II: ribA (CNX70_20725); 3,4-dihydroxy 2-butanone 4-phosphate synthase / GTP cyclohydrolase II: ribB (CNX70_09410).
  7,8-Dihydroneopterin 3'-triphosphate => 6-Pyruvoyltetrahydropterin. 7,8-Dihydroneopterin 3'-triphosphate <=> 6-Pyruvoyltetrahydropterin + Triphosphate (R04286, EC 4.2.3.12). Catalysed by 6-pyruvoyltetrahydropterin/6-carboxytetrahydropterin synthase: queD.
  7,8-Dihydroneopterin => 7,8-Dihydroxanthopterin. 7,8-Dihydroneopterin + Oxygen <=> 7,8-Dihydroxanthopterin + Formate + Glycolaldehyde (R11037, EC 1.13.11.81). Catalysed by 7,8-dihydroneopterin aldolase/epimerase/oxygenase: CNX70_02950.
  7,8-Dihydroneopterin <=> 7,8-Dihydromonapterin (R11073, EC 5.1.99.8). Catalysed by 7,8-dihydroneopterin aldolase/epimerase/oxygenase: CNX70_02950.
  Dihydrofolate <=> Folate. Dihydrofolate + NAD+ <=> Folate + NADH + H+ (R02235, EC 1.5.1.3). Catalysed by dihydrofolate reductase: CNX70_17590.
  Folate => Tetrahydrofolate. Tetrahydrofolate + 2 NAD+ <=> Folate + 2 NADH + 2 H+ (R00937, EC 1.5.1.3). Catalysed by dihydrofolate reductase: CNX70_17590.
  Tetrahydrofolate <=> THF-L-glutamate. ATP + Tetrahydrofolate + L-Glutamate <=> ADP + Orthophosphate + THF-L-glutamate (R00942, EC 6.3.2.17). Catalysed by dihydrofolate synthase / folylpolyglutamate synthase: CNX70_22335.
  Folate => Tetrahydrofolate. Tetrahydrofolate + 2 NADP+ <=> Folate + 2 NADPH + 2 H+ (R00940, EC 1.5.1.3). Catalysed by dihydrofolate reductase: CNX70_17590.
  Dihydrofolate <=> Folate. Dihydrofolate + NADP+ <=> Folate + NADPH + H+ (R02236, EC 1.5.1.3). Catalysed by dihydrofolate reductase: CNX70_17590.
  4a-Hydroxytetrahydrobiopterin => Dihydrobiopterin. 4a-Hydroxytetrahydrobiopterin <=> Dihydrobiopterin + H2O (R04734, EC 4.2.1.96). Catalysed by 4a-hydroxytetrahydrobiopterin dehydratase: CNX70_09015.
  7,8-Dihydrobiopterin => Tetrahydrobiopterin. Tetrahydrobiopterin + NADP+ <=> 7,8-Dihydrobiopterin + NADPH + H+ (R11765, EC 1.5.1.3). Catalysed by dihydrofolate reductase: CNX70_17590.
  Molybdoenzyme molybdenum cofactor => Cytidylyl molybdenum cofactor. Molybdoenzyme molybdenum cofactor + CTP <=> Cytidylyl molybdenum cofactor + Diphosphate (R11582, EC 2.7.7.76). Catalysed by molybdenum cofactor cytidylyltransferase: CNX70_04445.
  Chorismate => 4-Amino-4-deoxychorismate. Chorismate + L-Glutamine <=> 4-Amino-4-deoxychorismate + L-Glutamate (R01716, EC 2.6.1.85). Catalysed by para-aminobenzoate synthetase / 4-amino-4-deoxychorismate lyase: pabB (CNX70_01850).
  4-Amino-4-deoxychorismate => 4-Aminobenzoate. 4-Amino-4-deoxychorismate <=> 4-Aminobenzoate + Pyruvate (R05553, EC 4.1.3.38). Catalysed by para-aminobenzoate synthetase / 4-amino-4-deoxychorismate lyase: pabB.
  THF-polyglutamate <=> THF-polyglutamate. ATP + THF-polyglutamate(n) + L-Glutamate <=> ADP + Orthophosphate + THF-polyglutamate(n+1) (R04241, EC 6.3.2.17). Catalysed by dihydrofolate synthase / folylpolyglutamate synthase: CNX70_22335.

Modules complete in this genome:
  Tetrahydrofolate biosynthesis, GTP => THF (M00126)
  Molybdenum cofactor biosynthesis, GTP => molybdenum cofactor (M00880)
  PreQ1 biosynthesis, GTP => 7-Aminomethyl-7-deazaguanine (M00988)
